# Phytohormone action > ethylene > perception and signal transduction > regulatory protein (RTE/RTH) of receptor activity

Organism: Solanum lycopersicum
Source: MapMan bin assignment (MapMan store resource 539)

Genes assigned to this bin (3):
- LOC778262 (green ripe)
- LOC778264 (green ripe-like 1)
- Solyc02g062420

Identifier: 11.5.2.2
Parent bin: Phytohormone action > ethylene > perception and signal transduction
